MapMan bin: Lipid metabolism > fatty acid biosynthesis > plastidial fatty acid synthase (ptFAS) system > ketoacyl-ACP reductase (KAR)
Species: Phyllostachys edulis
Database: MapMan bin assignment (PLAZA 5.0)
Identifier: 5.1.4.4
Parent bin: Lipid metabolism > fatty acid biosynthesis > plastidial fatty acid synthase (ptFAS) system

Genes assigned to this bin (4):
- PH02Gene14321
- PH02Gene33839
- PH02Gene36438
- PH02Gene40364
